# Cellular respiration > oxidative phosphorylation > alternative NAD(P)H dehydrogenase activities

Organism: Capsicum annuum
Source: MapMan bin assignment (PLAZA 5.0)

Cellular respiration > oxidative phosphorylation > alternative NAD(P)H dehydrogenase activities > type-II NAD(P)H dehydrogenase activities (7):
- CAN.G11.28
- CAN.G1181.3
- CAN.G168.18
- CAN.G424.16
- CAN.G508.24
- CAN.G508.25
- CAN.G583.2

Cellular respiration > oxidative phosphorylation > alternative NAD(P)H dehydrogenase activities > alternative oxidase (AOx) (10):
CAN.G107.18, CAN.G1731.2, CAN.G1731.3, CAN.G1868.3, CAN.G27.29, CAN.G523.68, CAN.G609.15, CAN.G630.71, CAN.G6863.1, CAN.G69.19

Cellular respiration > oxidative phosphorylation > alternative NAD(P)H dehydrogenase activities > mitochondrial uncoupling protein (PUMP) (2):
CAN.G284.11 CAN.G3.47

Identifier: 2.4.2
Parent bin: Cellular respiration > oxidative phosphorylation
Child terms with annotated genes: Cellular respiration > oxidative phosphorylation > alternative NAD(P)H dehydrogenase activities > type-II NAD(P)H dehydrogenase activities (7); Cellular respiration > oxidative phosphorylation > alternative NAD(P)H dehydrogenase activities > alternative oxidase (AOx) (10); Cellular respiration > oxidative phosphorylation > alternative NAD(P)H dehydrogenase activities > mitochondrial uncoupling protein (PUMP) (2)
